Adenosylcobalamin biosynthesis in Colwellia chukchiensis

Class: Cofactor biosynthesis. Proteins placed by automatic annotation (unreviewed entries).

Sub-pathway: adenosylcobalamin from cob(II)yrinate a,c-diamide
Step 2 of 7: corrinoid adenosyltransferase (EC 2.5.1.17). Genes: SAMN05216262_10158 (A0A1H7G193)
  2 cob(II)yrinate a,c diamide + reduced [electron-transfer flavoprotein] + 2 ATP = 2 adenosylcob(III)yrinate a,c-diamide + 2 triphosphate + oxidized [electron-transfer flavoprotein] + 3 H(+) [RHEA:11528]
  2 cob(II)alamin + reduced [electron-transfer flavoprotein] + 2 ATP = 2 adenosylcob(III)alamin + 2 triphosphate + oxidized [electron-transfer flavoprotein] + 3 H(+) [RHEA:28671]
Step 5 of 7: adenosylcobinamide-phosphate guanylyltransferase (EC 2.7.7.62); adenosylcobinamide kinase (EC 2.7.1.156). Genes: SAMN05216262_107112 (A0A1H7NDI0)
  adenosylcob(III)inamide phosphate + GTP + H(+) = adenosylcob(III)inamide-GDP + diphosphate [RHEA:22712]
  adenosylcob(III)inamide + ATP = adenosylcob(III)inamide phosphate + ADP + H(+) [RHEA:15769]
  adenosylcob(III)inamide + GTP = adenosylcob(III)inamide phosphate + GDP + H(+) [RHEA:15765]
Step 7 of 7: adenosylcobinamide-GDP ribazoletransferase (EC 2.7.8.26). Genes: cobS (SAMN05216262_107111, A0A1H7NF94)
  alpha-ribazole + adenosylcob(III)inamide-GDP = adenosylcob(III)alamin + GMP + H(+) [RHEA:16049]
  alpha-ribazole 5'-phosphate + adenosylcob(III)inamide-GDP = adenosylcob(III)alamin 5'-phosphate + GMP + H(+) [RHEA:23560]

Not placed at a step:
Other members. Genes: SAMN05216262_104186 (A0A1H7LJY5), cobQ (SAMN05216262_107113, A0A1H7NDL1)
